Pyruvate oxidation in Sneathia vaginalis SN35

Genome GCF_000973085.1 (Fusobacteriota); 7 of 10 orthologous groups present.

- AcoB, Pyruvate/2-oxoglutarate/acetoin dehydrogenase complex, dehydrogenase (E1) component, beta subunit (COG0022; EC 1.2.4.1): VC03_RS00870 (WP_046328245.1, 331 aa)
- AceF, Pyruvate/2-oxoglutarate dehydrogenase complex, dihydrolipoamide acyltransferase (E2) component (COG0508; EC 2.3.1.12): VC03_RS00875 (WP_046328246.1, 341 aa), VC03_RS00880 (WP_046328247.1, 564 aa)
- PorA, Pyruvate:ferredoxin oxidoreductase or related 2-oxoacid:ferredoxin oxidoreductase, alpha subunit (COG0674; EC 1.2.7.1): VC03_RS03425 (WP_046328678.1, 1165 aa)
- PorB, Pyruvate:ferredoxin oxidoreductase or related 2-oxoacid:ferredoxin oxidoreductase, beta subunit (COG1013; EC 1.2.7.1): VC03_RS03425 (WP_046328678.1, 1165 aa)
- PorG, Pyruvate:ferredoxin oxidoreductase or related 2-oxoacid:ferredoxin oxidoreductase, gamma subunit (COG1014; EC 1.2.7.1): VC03_RS03425 (WP_046328678.1, 1165 aa)
- AcoA, TPP-dependent pyruvate or acetoin dehydrogenase subunit alpha (COG1071; EC 1.2.4.1): VC03_RS00865 (WP_046328244.1, 321 aa)
- PflD, Pyruvate-formate lyase (COG1882; EC 2.3.1.54): VC03_RS02280 (WP_046328484.1, 744 aa)
Not found in this genome: PorD (COG1144), AceE (COG2609), PDC1 (COG3961)
